Lipoprotein biosynthesis (signal peptide cleavage) in Klenkia taihuensis

Class: Protein modification. Proteins placed by automatic annotation (unreviewed entries).

Other members. Genes: lspA (SAMN05661030_3620, A0A1I1T5V0)
